EMBL GEMs Pseudoclavibacter helvolus G8: Nitrogen metabolism
Organism: Pseudoclavibacter helvolus G8
6 reactions and 5 genes.
The model file names no subsystems; reactions are grouped by the subsystem or pathway that their identifiers have in BiGG, VMH, KEGG or MetaCyc, so a group may be only a fragment of its pathway.

- Allantoin + H2O → Allantoate + H+ in the cytosol. Allantoinase (EC 3.5.2.5), encoded by WP_082805712.1 or WP_082805811.1.
- CO2 + H2O ⇌ Carbonic acid in the cytosol. Carboxylic acid dissociation, encoded by WP_068495003.1.
- Nicotinamide adenine dinucleotide - reduced + 2 Nitric oxide + 2 O2 → H+ + Nicotinamide adenine dinucleotide + 2 Nitrate in the cytosol. Nitric oxide dioxygenase (EC 1.14.12.17), encoded by WP_068477142.1.
- Nicotinamide adenine dinucleotide phosphate - reduced + 2 Nitric oxide + 2 O2 → H+ + Nicotinamide adenine dinucleotide phosphate + 2 Nitrate in the cytosol. Nitric oxide dioxygenase (EC 1.14.12.17), encoded by WP_068477142.1.
- 3 Ubiquinol-8 [cytosol] + 2 H+ [periplasm] + Nitrite [periplasm] → 3 Ubiquinone-8 [cytosol] + 2 H2O [periplasm] + Ammonium [periplasm]. Nitrite Reductase (Ubiquinole-8, periplasm), no gene assigned.
- 2 H+ + H2O + (-)-Ureidoglycolate → CO2 + Glyoxylate + 2 Ammonium in the cytosol. Ureidoglycolate hydrolase (EC 3.5.3.19), encoded by WP_068494247.1.